Organism: Zoysia pacifica
Source: PlantRegMap (part 10 of 18)

Genes with the motif in their promoter, continued:
Zpz_sc00395.1.g00370.1.am.mk Zpz_sc00663.1.g00220.1.am.mk Zpz_sc01069.1.g00070.1.sm.mkhc Zpz_sc00735.1.g00070.1.am.mk Zpz_sc01182.1.g00040.1.am.mk Zpz_sc00532.1.g00150.1.sm.mkhc Zpz_sc02151.1.g00030.1.sm.mkhc Zpz_sc00979.1.g00020.1.am.mk Zpz_sc00046.1.g00550.1.sm.mkhc Zpz_sc02317.1.g00090.1.am.mk Zpz_sc00134.1.g00460.1.am.mk Zpz_sc00371.1.g00020.1.am.mk Zpz_sc01081.1.g00120.1.sm.mk Zpz_sc00435.1.g00070.1.am.mk Zpz_sc01885.1.g00010.1.sm.mk Zpz_sc01119.1.g00100.1.am.mk Zpz_sc00109.1.g00510.1.sm.mk Zpz_sc00865.1.g00280.1.sm.mk Zpz_sc02471.1.g00070.1.am.mk Zpz_sc00206.1.g00090.1.sm.mk Zpz_sc01193.1.g00070.1.am.mk Zpz_sc05632.1.g00010.1.sm.mkhc Zpz_sc01821.1.g00080.1.sm.mk Zpz_sc00412.1.g00110.1.am.mk Zpz_sc00033.1.g00880.1.am.mk
Zpz_sc00592.1.g00330.1.am.mk Zpz_sc01411.1.g00070.1.sm.mk Zpz_sc06315.1.g00020.1.am.mk Zpz_sc02181.1.g00100.1.sm.mkhc Zpz_sc01352.1.g00230.1.am.mk Zpz_sc01739.1.g00010.1.am.mk Zpz_sc01944.1.g00060.1.sm.mk Zpz_sc02052.1.g00110.1.am.mk Zpz_sc00643.1.g00020.1.am.mk Zpz_sc04712.1.g00020.1.am.mk Zpz_sc00106.1.g00030.1.am.mk Zpz_sc00850.1.g00150.1.am.mk Zpz_sc02559.1.g00070.1.am.mk Zpz_sc01350.1.g00050.1.sm.mk Zpz_sc00870.1.g00150.1.sm.mk Zpz_sc01199.1.g00060.1.sm.mkhc Zpz_sc00303.1.g00070.1.sm.mk Zpz_sc00799.1.g00040.1.sm.mk Zpz_sc00314.1.g00370.1.am.mk Zpz_sc00438.1.g00020.1.sm.mk Zpz_sc06082.1.g00010.1.am.mk Zpz_sc01327.1.g00020.1.sm.mk Zpz_sc00124.1.g00200.1.sm.mkhc Zpz_sc02591.1.g00110.1.am.mk Zpz_sc00459.1.g00310.1.sm.mk
Zpz_sc02664.1.g00090.1.sm.mk Zpz_sc02114.1.g00040.1.am.mk Zpz_sc00716.1.g00130.1.am.mk Zpz_sc02326.1.g00070.1.am.mkhc Zpz_sc03200.1.g00010.1.sm.mk Zpz_sc01085.1.g00190.1.sm.mkhc Zpz_sc00908.1.g00200.1.sm.mk Zpz_sc00342.1.g00060.1.am.mk Zpz_sc00789.1.g00040.1.sm.mk Zpz_sc00174.1.g00440.1.sm.mkhc Zpz_sc00259.1.g00120.1.sm.mkhc Zpz_sc00652.1.g00130.1.am.mk Zpz_sc00076.1.g00100.1.sm.mk Zpz_sc00316.1.g00460.1.am.mk Zpz_sc00201.1.g00140.1.sm.mkhc Zpz_sc00058.1.g00270.1.sm.mk Zpz_sc00615.1.g00190.1.sm.mkhc Zpz_sc05958.1.g00010.1.sm.mkhc Zpz_sc06908.1.g00010.1.am.mk Zpz_sc00883.1.g00040.1.sm.mk Zpz_sc01040.1.g00060.1.am.mk Zpz_sc01314.1.g00230.1.sm.mkhc Zpz_sc00279.1.g00250.1.am.mk Zpz_sc00984.1.g00120.1.am.mk Zpz_sc03554.1.g00030.1.am.mk
Zpz_sc00998.1.g00100.1.sm.mk Zpz_sc02840.1.g00050.1.am.mk Zpz_sc01354.1.g00040.1.am.mk Zpz_sc02428.1.g00060.1.am.mk Zpz_sc04461.1.g00010.1.am.mk Zpz_sc00017.1.g01430.1.sm.mkhc Zpz_sc00557.1.g00190.1.am.mk Zpz_sc00039.1.g00230.1.am.mk Zpz_sc01187.1.g00100.1.sm.mk Zpz_sc03529.1.g00030.1.sm.mk Zpz_sc00463.1.g00010.1.sm.mk Zpz_sc00022.1.g00940.1.sm.mk Zpz_sc00034.1.g00340.1.am.mk Zpz_sc01331.1.g00050.1.sm.mkhc Zpz_sc05045.1.g00010.1.am.mk Zpz_sc01446.1.g00070.1.sm.mkhc Zpz_sc01369.1.g00080.1.sm.mkhc Zpz_sc07580.1.g00010.1.sm.mk Zpz_sc00279.1.g00480.1.sm.mkhc Zpz_sc01078.1.g00190.1.sm.mkhc Zpz_sc04511.1.g00040.1.sm.mkhc Zpz_sc00007.1.g00770.1.sm.mk Zpz_sc02324.1.g00130.1.am.mkhc Zpz_sc01467.1.g00010.1.sm.mkhc Zpz_sc02127.1.g00080.1.am.mkhc
Zpz_sc01423.1.g00080.1.sm.mk Zpz_sc02172.1.g00020.1.sm.mk Zpz_sc00651.1.g00030.1.am.mk Zpz_sc03454.1.g00040.1.am.mk Zpz_sc00168.1.g00620.1.sm.mkhc Zpz_sc00346.1.g00530.1.sm.mk Zpz_sc00442.1.g00030.1.sm.mk Zpz_sc02195.1.g00050.1.am.mk Zpz_sc00263.1.g00410.1.sm.mkhc Zpz_sc01444.1.g00060.1.am.mk Zpz_sc00595.1.g00250.1.am.mk Zpz_sc01888.1.g00130.1.am.mk Zpz_sc00787.1.g00050.1.am.mkhc Zpz_sc03129.1.g00020.1.am.mk Zpz_sc04022.1.g00010.1.sm.mk Zpz_sc02158.1.g00020.1.sm.mkhc Zpz_sc00782.1.g00110.1.am.mk Zpz_sc02247.1.g00110.1.am.mk Zpz_sc05668.1.g00020.1.am.mk Zpz_sc01102.1.g00030.1.am.mk Zpz_sc01555.1.g00140.1.sm.mkhc Zpz_sc01587.1.g00110.1.am.mk Zpz_sc01465.1.g00010.1.am.mk Zpz_sc00015.1.g00640.1.sm.mkhc Zpz_sc04832.1.g00030.1.am.mk
Zpz_sc00556.1.g00280.1.am.mk Zpz_sc00913.1.g00020.1.es.mkhc Zpz_sc00561.1.g00030.1.sm.mkhc Zpz_sc00855.1.g00040.1.am.mk Zpz_sc04796.1.g00040.1.am.mk Zpz_sc01454.1.g00070.1.am.mk Zpz_sc00784.1.g00040.1.am.mk Zpz_sc04281.1.g00010.1.am.mk Zpz_sc00835.1.g00080.1.sm.mk Zpz_sc00087.1.g00310.1.am.mk Zpz_sc00887.1.g00120.1.am.mk Zpz_sc01147.1.g00160.1.am.mk Zpz_sc00373.1.g00040.1.am.mk Zpz_sc03065.1.g00010.1.es.mkhc Zpz_sc00333.1.g00020.1.am.mk Zpz_sc00206.1.g00390.1.am.mk Zpz_sc00661.1.g00180.1.am.mk Zpz_sc00012.1.g00810.1.am.mk Zpz_sc01612.1.g00020.1.sm.mk Zpz_sc03172.1.g00030.1.sm.mk Zpz_sc05500.1.g00020.1.sm.mkhc Zpz_sc00020.1.g01030.1.am.mk Zpz_sc01468.1.g00070.1.am.mk Zpz_sc03074.1.g00060.1.sm.mk Zpz_sc00726.1.g00060.1.am.mk
Zpz_sc00121.1.g00620.1.es.mkhc Zpz_sc00754.1.g00050.1.am.mk Zpz_sc01210.1.g00120.1.sm.mk Zpz_sc00188.1.g00140.1.am.mk Zpz_sc00896.1.g00080.1.sm.mkhc Zpz_sc00093.1.g00050.1.sm.mk Zpz_sc03747.1.g00040.1.am.mk Zpz_sc01266.1.g00180.1.am.mk Zpz_sc00294.1.g00230.1.am.mk Zpz_sc04200.1.g00010.1.am.mk Zpz_sc00675.1.g00160.1.sm.mkhc Zpz_sc05902.1.g00020.1.am.mkhc Zpz_sc02894.1.g00070.1.am.mkhc Zpz_sc02180.1.g00030.1.sm.mk Zpz_sc00097.1.g00600.1.sm.mkhc Zpz_sc01703.1.g00080.1.sm.mkhc Zpz_sc00778.1.g00180.1.am.mk Zpz_sc00407.1.g00150.1.am.mk Zpz_sc01291.1.g00090.1.sm.mkhc Zpz_sc00922.1.g00040.1.sm.mkhc Zpz_sc00165.1.g00460.1.sm.mk Zpz_sc00883.1.g00230.1.sm.mkhc Zpz_sc01121.1.g00210.1.am.mk Zpz_sc02446.1.g00140.1.am.mk Zpz_sc00355.1.g00210.1.sm.mk
Zpz_sc00635.1.g00220.1.am.mkhc Zpz_sc00537.1.g00200.1.am.mk Zpz_sc01087.1.g00190.1.sm.mkhc Zpz_sc00114.1.g00040.1.sm.mk Zpz_sc04132.1.g00070.1.am.mk Zpz_sc00192.1.g00050.1.sm.mk Zpz_sc00406.1.g00440.1.sm.mkhc Zpz_sc00230.1.g00160.1.am.mk Zpz_sc00772.1.g00070.1.am.mk Zpz_sc03565.1.g00040.1.sm.mkhc Zpz_sc01367.1.g00090.1.am.mk Zpz_sc01398.1.g00100.1.am.mk Zpz_sc00313.1.g00050.1.am.mkhc Zpz_sc00832.1.g00070.1.sm.mk Zpz_sc02265.1.g00090.1.am.mk Zpz_sc06224.1.g00020.1.sm.mk Zpz_sc00068.1.g00360.1.am.mk Zpz_sc02089.1.g00040.1.am.mk Zpz_sc00650.1.g00010.1.sm.mk Zpz_sc00689.1.g00010.1.am.mk Zpz_sc02450.1.g00010.1.sm.mk Zpz_sc02405.1.g00010.1.am.mk Zpz_sc02770.1.g00040.1.am.mk Zpz_sc02146.1.g00100.1.am.mk Zpz_sc01165.1.g00120.1.es.mkhc
Zpz_sc00149.1.g00090.1.sm.mkhc Zpz_sc00497.1.g00310.1.sm.mkhc Zpz_sc04948.1.g00030.1.am.mk Zpz_sc01641.1.g00080.1.am.mk Zpz_sc01201.1.g00070.1.sm.mk Zpz_sc00375.1.g00120.1.sm.mk Zpz_sc00484.1.g00120.1.am.mk Zpz_sc01514.1.g00030.1.sm.mk Zpz_sc03102.1.g00050.1.sm.mk Zpz_sc01441.1.g00070.1.am.mk Zpz_sc02344.1.g00070.1.am.mkhc Zpz_sc00411.1.g00170.1.am.mk Zpz_sc00141.1.g00140.1.sm.mkhc Zpz_sc02285.1.g00090.1.am.mk Zpz_sc02009.1.g00160.1.am.mkhc Zpz_sc00060.1.g00410.1.am.mk Zpz_sc04032.1.g00050.1.am.mk Zpz_sc00780.1.g00040.1.am.mk Zpz_sc01456.1.g00060.1.am.mk Zpz_sc01197.1.g00020.1.am.mk Zpz_sc03464.1.g00010.1.am.mk Zpz_sc00276.1.g00110.1.am.mk Zpz_sc00635.1.g00060.1.am.mk Zpz_sc02975.1.g00060.1.am.mk Zpz_sc02457.1.g00040.1.am.mk
Zpz_sc00033.1.g00930.1.sm.mkhc Zpz_sc07106.1.g00010.1.am.mk Zpz_sc00199.1.g00140.1.am.mk Zpz_sc00007.1.g01810.1.am.mk Zpz_sc01284.1.g00020.1.am.mk Zpz_sc00512.1.g00190.1.am.mk Zpz_sc01356.1.g00030.1.am.mk Zpz_sc03463.1.g00030.1.sm.mkhc Zpz_sc00413.1.g00010.1.am.mk Zpz_sc04110.1.g00040.1.am.mkhc Zpz_sc04463.1.g00020.1.sm.mkhc Zpz_sc00455.1.g00040.1.sm.mk Zpz_sc00051.1.g00190.1.sm.mkhc Zpz_sc00047.1.g00510.1.am.mkhc Zpz_sc00463.1.g00110.1.am.mk Zpz_sc00475.1.g00330.1.sm.mk Zpz_sc01782.1.g00010.1.sm.mk Zpz_sc03281.1.g00050.1.sm.mk Zpz_sc00452.1.g00040.1.am.mk Zpz_sc02811.1.g00020.1.am.mk Zpz_sc00304.1.g00190.1.sm.mk Zpz_sc03179.1.g00020.1.am.mk Zpz_sc00675.1.g00030.1.am.mk Zpz_sc06119.1.g00010.1.am.mk Zpz_sc00054.1.g00270.1.am.mk
Zpz_sc02927.1.g00020.1.sm.mk Zpz_sc00138.1.g00060.1.sm.mkhc Zpz_sc03237.1.g00010.1.sm.mk Zpz_sc02459.1.g00100.1.am.mk Zpz_sc00598.1.g00100.1.am.mkhc Zpz_sc00046.1.g00900.1.sm.mkhc Zpz_sc02010.1.g00090.1.am.mk Zpz_sc00351.1.g00180.1.am.mk Zpz_sc00418.1.g00200.1.am.mkhc Zpz_sc00275.1.g00450.1.sm.mkhc Zpz_sc00312.1.g00200.1.am.mk Zpz_sc04723.1.g00010.1.am.mk Zpz_sc02606.1.g00070.1.sm.mkhc Zpz_sc00165.1.g00290.1.am.mk Zpz_sc00051.1.g00030.1.am.mkhc Zpz_sc03465.1.g00010.1.am.mk Zpz_sc02241.1.g00050.1.sm.mkhc Zpz_sc00682.1.g00030.1.sm.mk Zpz_sc00017.1.g00390.1.sm.mkhc Zpz_sc00524.1.g00090.1.sm.mkhc Zpz_sc00139.1.g00130.1.sm.mk Zpz_sc03259.1.g00060.1.sm.mkhc Zpz_sc00034.1.g00660.1.am.mk Zpz_sc00805.1.g00020.1.am.mk Zpz_sc06179.1.g00010.1.am.mk
Zpz_sc01398.1.g00040.1.am.mk Zpz_sc00580.1.g00140.1.sm.mk Zpz_sc07209.1.g00010.1.am.mk Zpz_sc03230.1.g00010.1.am.mk Zpz_sc01281.1.g00080.1.sm.mkhc Zpz_sc00912.1.g00250.1.am.mk Zpz_sc02067.1.g00050.1.sm.mk Zpz_sc01531.1.g00060.1.sm.mkhc Zpz_sc02688.1.g00070.1.sm.mkhc Zpz_sc00099.1.g00330.1.am.mk Zpz_sc00811.1.g00350.1.sm.mkhc Zpz_sc00034.1.g00890.1.am.mk Zpz_sc00286.1.g00320.1.am.mk Zpz_sc00547.1.g00200.1.am.mk Zpz_sc00134.1.g00730.1.sm.mkhc Zpz_sc08055.1.g00010.1.am.mk Zpz_sc01408.1.g00180.1.am.mkhc Zpz_sc01750.1.g00020.1.sm.mk Zpz_sc00102.1.g00150.1.sm.mk Zpz_sc01066.1.g00220.1.sm.mk Zpz_sc01204.1.g00040.1.es.mkhc Zpz_sc00018.1.g00030.1.sm.mk Zpz_sc02646.1.g00080.1.sm.mk Zpz_sc00433.1.g00090.1.sm.mkhc Zpz_sc03555.1.g00010.1.am.mk
Zpz_sc02213.1.g00170.1.sm.mkhc Zpz_sc00410.1.g00220.1.sm.mk Zpz_sc05465.1.g00010.1.am.mk Zpz_sc01237.1.g00030.1.am.mk Zpz_sc00124.1.g00600.1.sm.mk Zpz_sc00184.1.g00100.1.am.mk Zpz_sc01081.1.g00070.1.sm.mkhc Zpz_sc00896.1.g00110.1.sm.mkhc Zpz_sc01022.1.g00190.1.sm.mk Zpz_sc00924.1.g00010.1.am.mk Zpz_sc01538.1.g00070.1.sm.mkhc Zpz_sc00202.1.g00090.1.sm.mk Zpz_sc01480.1.g00010.1.am.mk Zpz_sc02321.1.g00060.1.am.mk Zpz_sc00034.1.g00270.1.sm.mk Zpz_sc02191.1.g00040.1.am.mkhc Zpz_sc00476.1.g00350.1.sm.mk Zpz_sc00460.1.g00130.1.sm.mk Zpz_sc00610.1.g00260.1.am.mk Zpz_sc00326.1.g00080.1.sm.mk Zpz_sc01214.1.g00060.1.es.mkhc Zpz_sc00526.1.g00180.1.am.mk Zpz_sc00211.1.g00120.1.am.mk Zpz_sc03317.1.g00040.1.am.mk Zpz_sc02315.1.g00020.1.am.mk
Zpz_sc04091.1.g00020.1.sm.mk Zpz_sc05454.1.g00010.1.am.mk Zpz_sc00794.1.g00120.1.sm.mk Zpz_sc00208.1.g00210.1.sm.mkhc Zpz_sc02357.1.g00020.1.am.mk Zpz_sc01699.1.g00160.1.am.mk Zpz_sc00579.1.g00060.1.am.mk Zpz_sc00379.1.g00400.1.am.mk Zpz_sc00315.1.g00460.1.sm.mkhc Zpz_sc01402.1.g00210.1.sm.mkhc Zpz_sc02325.1.g00030.1.am.mkhc Zpz_sc01364.1.g00140.1.sm.mkhc Zpz_sc01503.1.g00020.1.am.mk Zpz_sc00429.1.g00160.1.sm.mk Zpz_sc00729.1.g00050.1.am.mk Zpz_sc03828.1.g00040.1.am.mk Zpz_sc02057.1.g00100.1.sm.mkhc Zpz_sc02032.1.g00040.1.am.mk Zpz_sc00981.1.g00180.1.sm.mk Zpz_sc02391.1.g00070.1.am.mkhc Zpz_sc02610.1.g00020.1.am.mk Zpz_sc03597.1.g00020.1.am.mk Zpz_sc00372.1.g00020.1.am.mkhc Zpz_sc01112.1.g00200.1.am.mk Zpz_sc01232.1.g00070.1.am.mk
Zpz_sc03266.1.g00040.1.am.mk Zpz_sc00235.1.g00120.1.sm.mkhc Zpz_sc01354.1.g00130.1.sm.mk Zpz_sc00640.1.g00060.1.am.mk Zpz_sc00841.1.g00010.1.am.mk Zpz_sc00828.1.g00070.1.am.mk Zpz_sc03591.1.g00030.1.sm.mk Zpz_sc02690.1.g00090.1.am.mk Zpz_sc02466.1.g00070.1.am.mk Zpz_sc00470.1.g00320.1.sm.mkhc Zpz_sc00030.1.g00900.1.am.mk Zpz_sc00229.1.g00180.1.am.mk Zpz_sc00175.1.g00120.1.am.mk Zpz_sc02964.1.g00080.1.sm.mk Zpz_sc00032.1.g00420.1.sm.mk Zpz_sc00187.1.g00020.1.am.mk Zpz_sc00018.1.g00410.1.am.mk Zpz_sc00858.1.g00020.1.sm.mkhc Zpz_sc00770.1.g00030.1.am.mk Zpz_sc00551.1.g00160.1.am.mk Zpz_sc00202.1.g00010.1.am.mk Zpz_sc02760.1.g00020.1.sm.mk Zpz_sc04909.1.g00020.1.sm.mk Zpz_sc03399.1.g00090.1.am.mk Zpz_sc03101.1.g00040.1.am.mk
Zpz_sc00234.1.g00150.1.sm.mkhc Zpz_sc00358.1.g00260.1.sm.mkhc Zpz_sc00981.1.g00130.1.am.mk Zpz_sc02114.1.g00150.1.sm.mk Zpz_sc00946.1.g00180.1.sm.mkhc Zpz_sc01017.1.g00130.1.am.mk Zpz_sc05126.1.g00020.1.sm.mk Zpz_sc04946.1.g00030.1.am.mk Zpz_sc02438.1.g00030.1.am.mk Zpz_sc01039.1.g00090.1.sm.mkhc Zpz_sc00267.1.g00260.1.sm.mkhc Zpz_sc00289.1.g00240.1.am.mk Zpz_sc00645.1.g00170.1.am.mk Zpz_sc00563.1.g00360.1.am.mk Zpz_sc00021.1.g00240.1.sm.mk Zpz_sc01510.1.g00050.1.am.mk Zpz_sc00278.1.g00440.1.am.mkhc Zpz_sc01128.1.g00300.1.am.mk Zpz_sc00759.1.g00050.1.am.mk Zpz_sc00220.1.g00030.1.sm.mkhc Zpz_sc04266.1.g00010.1.am.mk Zpz_sc00444.1.g00300.1.am.mkhc Zpz_sc00809.1.g00160.1.sm.mkhc Zpz_sc01177.1.g00050.1.am.mk Zpz_sc01580.1.g00030.1.am.mk
Zpz_sc02463.1.g00090.1.am.mk Zpz_sc03036.1.g00040.1.es.mkhc Zpz_sc01740.1.g00130.1.sm.mk Zpz_sc00894.1.g00110.1.am.mk Zpz_sc00833.1.g00110.1.am.mk Zpz_sc01931.1.g00020.1.am.mk Zpz_sc01932.1.g00150.1.am.mk Zpz_sc00904.1.g00110.1.am.mk Zpz_sc01146.1.g00090.1.sm.mkhc Zpz_sc00277.1.g00020.1.am.mk Zpz_sc00166.1.g00190.1.am.mk Zpz_sc01926.1.g00090.1.sm.mkhc Zpz_sc01655.1.g00030.1.sm.mkhc Zpz_sc00299.1.g00100.1.am.mk Zpz_sc00530.1.g00050.1.am.mk Zpz_sc00111.1.g00620.1.am.mkhc Zpz_sc01017.1.g00080.1.am.mk Zpz_sc01652.1.g00150.1.am.mkhc Zpz_sc00195.1.g00200.1.am.mk Zpz_sc01370.1.g00120.1.am.mk Zpz_sc00440.1.g00110.1.am.mk Zpz_sc00152.1.g00140.1.am.mk Zpz_sc00341.1.g00390.1.sm.mkhc Zpz_sc02213.1.g00080.1.am.mk Zpz_sc03640.1.g00090.1.am.mk
Zpz_sc03082.1.g00020.1.am.mk Zpz_sc03031.1.g00030.1.am.mk Zpz_sc01915.1.g00120.1.am.mk Zpz_sc02095.1.g00140.1.sm.mkhc Zpz_sc02773.1.g00030.1.am.mk Zpz_sc00200.1.g00140.1.am.mkhc Zpz_sc01186.1.g00010.1.am.mk Zpz_sc03290.1.g00020.1.am.mkhc Zpz_sc02524.1.g00120.1.sm.mkhc Zpz_sc02317.1.g00110.1.am.mk Zpz_sc03428.1.g00020.1.am.mk Zpz_sc00269.1.g00180.1.am.mkhc Zpz_sc00304.1.g00100.1.sm.mk Zpz_sc02259.1.g00090.1.sm.mkhc Zpz_sc00816.1.g00100.1.am.mk Zpz_sc01887.1.g00100.1.am.mk Zpz_sc00013.1.g00110.1.sm.mkhc Zpz_sc01655.1.g00020.1.sm.mk Zpz_sc04450.1.g00020.1.am.mkhc Zpz_sc05163.1.g00010.1.sm.mkhc Zpz_sc01406.1.g00010.1.sm.mk Zpz_sc01182.1.g00170.1.am.mk Zpz_sc01190.1.g00030.1.am.mk Zpz_sc01422.1.g00100.1.am.mk Zpz_sc02699.1.g00010.1.sm.mk
Zpz_sc00107.1.g00320.1.am.mkhc Zpz_sc00008.1.g00940.1.am.mk Zpz_sc02126.1.g00100.1.am.mk Zpz_sc02122.1.g00060.1.sm.mkhc Zpz_sc00491.1.g00160.1.am.mk Zpz_sc00016.1.g01430.1.am.mk Zpz_sc04991.1.g00020.1.am.mk Zpz_sc00517.1.g00280.1.sm.mkhc Zpz_sc03468.1.g00030.1.am.mk Zpz_sc00478.1.g00060.1.am.mk Zpz_sc01922.1.g00040.1.sm.mkhc Zpz_sc07062.1.g00010.1.am.mk Zpz_sc00511.1.g00320.1.sm.mk Zpz_sc00084.1.g00450.1.sm.mkhc Zpz_sc01341.1.g00120.1.am.mk Zpz_sc00405.1.g00160.1.am.mk Zpz_sc00001.1.g00640.1.am.mk Zpz_sc04090.1.g00010.1.sm.mkhc Zpz_sc04796.1.g00020.1.sm.mk Zpz_sc00016.1.g00490.1.sm.mkhc Zpz_sc03530.1.g00010.1.sm.mkhc Zpz_sc00624.1.g00030.1.am.mk Zpz_sc03263.1.g00030.1.am.mk Zpz_sc00282.1.g00410.1.am.mk Zpz_sc01158.1.g00030.1.am.mk
Zpz_sc02941.1.g00020.1.am.mk Zpz_sc00987.1.g00100.1.sm.mk Zpz_sc00010.1.g00130.1.am.mk Zpz_sc00438.1.g00010.1.sm.mk Zpz_sc01952.1.g00060.1.am.mk Zpz_sc00098.1.g00030.1.am.mk Zpz_sc01099.1.g00080.1.am.mk Zpz_sc00132.1.g00060.1.am.mk Zpz_sc04108.1.g00020.1.sm.mk Zpz_sc01396.1.g00040.1.am.mk Zpz_sc01251.1.g00220.1.am.mk Zpz_sc02243.1.g00020.1.am.mk Zpz_sc01524.1.g00120.1.am.mk Zpz_sc01156.1.g00110.1.am.mk Zpz_sc01691.1.g00050.1.am.mk Zpz_sc00001.1.g00800.1.sm.mk Zpz_sc01008.1.g00010.1.am.mk Zpz_sc02209.1.g00090.1.sm.mkhc Zpz_sc03637.1.g00010.1.am.mk Zpz_sc06334.1.g00010.1.am.mkhc Zpz_sc02629.1.g00050.1.sm.mk Zpz_sc00428.1.g00020.1.sm.mkhc Zpz_sc00080.1.g00130.1.am.mkhc Zpz_sc01491.1.g00080.1.am.mkhc Zpz_sc00319.1.g00130.1.sm.mk
Zpz_sc01144.1.g00010.1.sm.mkhc Zpz_sc00240.1.g00190.1.am.mk Zpz_sc01197.1.g00100.1.sm.mkhc Zpz_sc02607.1.g00060.1.am.mk Zpz_sc01865.1.g00060.1.sm.mkhc Zpz_sc02928.1.g00030.1.am.mk Zpz_sc04404.1.g00020.1.am.mk Zpz_sc00903.1.g00090.1.am.mk Zpz_sc01476.1.g00130.1.am.mk Zpz_sc01064.1.g00040.1.am.mk Zpz_sc02839.1.g00120.1.am.mk Zpz_sc03467.1.g00020.1.sm.mkhc Zpz_sc02357.1.g00030.1.sm.mk Zpz_sc02604.1.g00020.1.es.mkhc Zpz_sc02088.1.g00090.1.es.mkhc Zpz_sc00075.1.g00050.1.sm.mkhc Zpz_sc03813.1.g00030.1.am.mk Zpz_sc00069.1.g00720.1.sm.mkhc Zpz_sc00152.1.g00110.1.am.mk Zpz_sc05139.1.g00010.1.am.mk Zpz_sc02912.1.g00120.1.am.mk Zpz_sc04941.1.g00030.1.sm.mkhc Zpz_sc01941.1.g00010.1.am.mk Zpz_sc00022.1.g00340.1.am.mk Zpz_sc00019.1.g00310.1.am.mk
Zpz_sc01296.1.g00140.1.sm.mkhc Zpz_sc01422.1.g00150.1.am.mk Zpz_sc01478.1.g00020.1.sm.mk Zpz_sc01397.1.g00130.1.sm.mkhc Zpz_sc00243.1.g00410.1.am.mk Zpz_sc00461.1.g00010.1.am.mk Zpz_sc01996.1.g00020.1.am.mk Zpz_sc04604.1.g00040.1.am.mk Zpz_sc00255.1.g00190.1.sm.mk Zpz_sc01228.1.g00150.1.am.mk Zpz_sc00084.1.g00660.1.am.mkhc Zpz_sc01034.1.g00070.1.sm.mkhc Zpz_sc00251.1.g00170.1.sm.mkhc Zpz_sc05684.1.g00020.1.sm.mk Zpz_sc03576.1.g00020.1.sm.mkhc Zpz_sc02334.1.g00010.1.am.mk Zpz_sc02344.1.g00050.1.am.mk Zpz_sc02731.1.g00060.1.sm.mk Zpz_sc00588.1.g00120.1.sm.mk Zpz_sc03902.1.g00010.1.am.mk Zpz_sc00233.1.g00050.1.am.mk Zpz_sc01328.1.g00110.1.am.mk Zpz_sc05457.1.g00010.1.sm.mkhc Zpz_sc03531.1.g00010.1.am.mk Zpz_sc00221.1.g00020.1.am.mk
Zpz_sc02148.1.g00160.1.am.mk Zpz_sc00041.1.g00070.1.sm.mk Zpz_sc01826.1.g00130.1.am.mk Zpz_sc00375.1.g00230.1.am.mk Zpz_sc00004.1.g00700.1.sm.mkhc Zpz_sc01331.1.g00070.1.am.mk Zpz_sc06464.1.g00010.1.am.mk Zpz_sc01540.1.g00200.1.am.mk Zpz_sc00711.1.g00070.1.am.mk Zpz_sc00100.1.g00100.1.sm.mk Zpz_sc00048.1.g00270.1.am.mk Zpz_sc00954.1.g00070.1.sm.mkhc Zpz_sc03563.1.g00050.1.am.mk Zpz_sc00188.1.g00480.1.am.mk Zpz_sc00200.1.g00550.1.am.mk Zpz_sc00040.1.g00630.1.sm.mk Zpz_sc02401.1.g00120.1.am.mk Zpz_sc00680.1.g00100.1.am.mk Zpz_sc05458.1.g00020.1.am.mkhc Zpz_sc01552.1.g00080.1.sm.mk Zpz_sc00057.1.g00440.1.sm.mkhc Zpz_sc01145.1.g00130.1.sm.mkhc Zpz_sc00002.1.g00780.1.sm.mkhc Zpz_sc00053.1.g00220.1.am.mk Zpz_sc00576.1.g00020.1.es.mkhc
Zpz_sc00087.1.g00340.1.am.mk Zpz_sc00798.1.g00020.1.am.mk Zpz_sc00442.1.g00080.1.sm.mk Zpz_sc00029.1.g00730.1.sm.mkhc Zpz_sc00054.1.g00260.1.am.mk Zpz_sc01293.1.g00050.1.sm.mk Zpz_sc02576.1.g00040.1.am.mk Zpz_sc00946.1.g00050.1.am.mk Zpz_sc02379.1.g00020.1.sm.mk Zpz_sc08419.1.g00010.1.am.mk Zpz_sc00136.1.g00070.1.am.mk Zpz_sc02112.1.g00150.1.sm.mkhc Zpz_sc04792.1.g00010.1.am.mk Zpz_sc05649.1.g00020.1.sm.mk Zpz_sc01085.1.g00130.1.am.mk Zpz_sc00801.1.g00130.1.am.mk Zpz_sc00186.1.g00040.1.am.mk Zpz_sc00692.1.g00140.1.am.mk Zpz_sc05960.1.g00010.1.am.mk Zpz_sc01703.1.g00150.1.am.mk Zpz_sc04144.1.g00010.1.sm.mk Zpz_sc00927.1.g00280.1.am.mk Zpz_sc02987.1.g00050.1.am.mk Zpz_sc00036.1.g00590.1.am.mk Zpz_sc02713.1.g00070.1.sm.mkhc
Zpz_sc02316.1.g00010.1.am.mk Zpz_sc02263.1.g00050.1.am.mk Zpz_sc00040.1.g00470.1.sm.mk Zpz_sc00047.1.g00020.1.am.mkhc Zpz_sc01342.1.g00060.1.am.mk Zpz_sc02561.1.g00070.1.sm.mkhc Zpz_sc03197.1.g00050.1.am.mk Zpz_sc02319.1.g00090.1.sm.mk Zpz_sc00492.1.g00050.1.am.mk Zpz_sc00861.1.g00120.1.am.mk Zpz_sc00645.1.g00300.1.am.mk Zpz_sc00205.1.g00110.1.sm.mkhc Zpz_sc00337.1.g00090.1.am.mkhc Zpz_sc00746.1.g00090.1.sm.mk Zpz_sc00890.1.g00040.1.sm.mk Zpz_sc00220.1.g00230.1.sm.mk Zpz_sc00450.1.g00040.1.am.mk Zpz_sc01162.1.g00060.1.sm.mkhc Zpz_sc04269.1.g00030.1.am.mk Zpz_sc01703.1.g00010.1.sm.mk Zpz_sc00940.1.g00250.1.sm.mkhc Zpz_sc00451.1.g00030.1.am.mk Zpz_sc01182.1.g00180.1.am.mk Zpz_sc02288.1.g00010.1.am.mk Zpz_sc00155.1.g00510.1.sm.mkhc
Zpz_sc02014.1.g00030.1.am.mkhc Zpz_sc03743.1.g00020.1.sm.mk Zpz_sc00765.1.g00140.1.sm.mk Zpz_sc01694.1.g00150.1.sm.mkhc Zpz_sc03293.1.g00010.1.am.mk Zpz_sc03512.1.g00040.1.am.mk Zpz_sc00283.1.g00010.1.am.mk Zpz_sc02306.1.g00090.1.sm.mk Zpz_sc04368.1.g00020.1.sm.mkhc Zpz_sc02124.1.g00050.1.sm.mk Zpz_sc00142.1.g00370.1.sm.mk Zpz_sc01260.1.g00080.1.sm.mk Zpz_sc01936.1.g00020.1.sm.mk Zpz_sc03195.1.g00020.1.sm.mkhc Zpz_sc01463.1.g00160.1.am.mk Zpz_sc00053.1.g00560.1.sm.mkhc Zpz_sc00230.1.g00140.1.sm.mk Zpz_sc00734.1.g00100.1.am.mkhc Zpz_sc00666.1.g00120.1.am.mk Zpz_sc00518.1.g00130.1.sm.mkhc Zpz_sc00897.1.g00220.1.sm.mk Zpz_sc01241.1.g00240.1.sm.mkhc Zpz_sc01108.1.g00190.1.am.mk Zpz_sc01030.1.g00020.1.sm.mk Zpz_sc01159.1.g00120.1.sm.mkhc
Zpz_sc02346.1.g00050.1.sm.mk Zpz_sc00598.1.g00310.1.am.mk Zpz_sc00398.1.g00330.1.sm.mkhc Zpz_sc00537.1.g00280.1.am.mk Zpz_sc02229.1.g00130.1.sm.mkhc Zpz_sc01053.1.g00010.1.am.mk Zpz_sc00036.1.g00150.1.sm.mkhc Zpz_sc01796.1.g00040.1.sm.mk Zpz_sc03009.1.g00010.1.sm.mkhc Zpz_sc00374.1.g00230.1.am.mk Zpz_sc04220.1.g00030.1.sm.mkhc Zpz_sc01422.1.g00020.1.sm.mk Zpz_sc00011.1.g00140.1.am.mk Zpz_sc02829.1.g00100.1.am.mk Zpz_sc00004.1.g00150.1.am.mk Zpz_sc00284.1.g00070.1.am.mk Zpz_sc00549.1.g00060.1.sm.mkhc Zpz_sc02071.1.g00010.1.sm.mkhc Zpz_sc01815.1.g00080.1.sm.mk Zpz_sc01031.1.g00070.1.sm.mk Zpz_sc02242.1.g00110.1.sm.mk Zpz_sc00274.1.g00480.1.am.mkhc Zpz_sc01047.1.g00080.1.am.mk Zpz_sc00017.1.g00850.1.sm.mkhc Zpz_sc00316.1.g00310.1.am.mk
Zpz_sc01519.1.g00030.1.es.mkhc Zpz_sc00015.1.g00010.1.am.mk Zpz_sc01019.1.g00090.1.am.mkhc Zpz_sc00534.1.g00100.1.am.mk Zpz_sc06098.1.g00010.1.sm.mk Zpz_sc00199.1.g00030.1.sm.mk Zpz_sc00295.1.g00090.1.am.mkhc Zpz_sc04085.1.g00030.1.am.mk Zpz_sc01715.1.g00040.1.am.mk Zpz_sc02459.1.g00060.1.sm.mk Zpz_sc01071.1.g00050.1.am.mk Zpz_sc06517.1.g00010.1.sm.mk Zpz_sc01515.1.g00110.1.sm.mk Zpz_sc01154.1.g00080.1.am.mk Zpz_sc00147.1.g00070.1.am.mk Zpz_sc01549.1.g00010.1.sm.mk Zpz_sc04903.1.g00010.1.sm.mk Zpz_sc04092.1.g00010.1.am.mk Zpz_sc00641.1.g00130.1.am.mk Zpz_sc00001.1.g02780.1.am.mk Zpz_sc00051.1.g00070.1.am.mk Zpz_sc00530.1.g00070.1.am.mk Zpz_sc01892.1.g00010.1.sm.mkhc Zpz_sc02167.1.g00010.1.am.mk Zpz_sc01264.1.g00060.1.am.mk
Zpz_sc00443.1.g00390.1.sm.mk Zpz_sc05152.1.g00020.1.am.mk Zpz_sc04396.1.g00030.1.sm.mk Zpz_sc00556.1.g00200.1.am.mk Zpz_sc01516.1.g00150.1.sm.mk Zpz_sc01920.1.g00020.1.am.mk Zpz_sc01826.1.g00100.1.sm.mkhc Zpz_sc00044.1.g00110.1.sm.mk Zpz_sc01372.1.g00050.1.sm.mkhc Zpz_sc00086.1.g00160.1.am.mk Zpz_sc00092.1.g00330.1.am.mk Zpz_sc00043.1.g00420.1.am.mk Zpz_sc00449.1.g00020.1.am.mk Zpz_sc01186.1.g00090.1.sm.mk Zpz_sc00898.1.g00120.1.sm.mkhc Zpz_sc00194.1.g00380.1.am.mk Zpz_sc00592.1.g00070.1.am.mk Zpz_sc01363.1.g00010.1.sm.mk Zpz_sc02195.1.g00030.1.am.mk Zpz_sc00546.1.g00080.1.am.mk Zpz_sc01372.1.g00170.1.am.mkhc Zpz_sc04228.1.g00020.1.sm.mk Zpz_sc00823.1.g00160.1.am.mk Zpz_sc00127.1.g00580.1.sm.mkhc Zpz_sc03832.1.g00010.1.am.mk
Zpz_sc01024.1.g00020.1.sm.mk Zpz_sc03685.1.g00040.1.am.mk Zpz_sc00011.1.g00730.1.sm.mk Zpz_sc00445.1.g00300.1.am.mk Zpz_sc00225.1.g00100.1.sm.mk Zpz_sc03549.1.g00040.1.am.mk Zpz_sc01554.1.g00030.1.sm.mk Zpz_sc01054.1.g00040.1.sm.mkhc Zpz_sc00175.1.g00190.1.sm.mkhc Zpz_sc00835.1.g00010.1.am.mk Zpz_sc04238.1.g00030.1.sm.mk Zpz_sc00309.1.g00320.1.sm.mk Zpz_sc01116.1.g00030.1.am.mk Zpz_sc00513.1.g00020.1.sm.mk Zpz_sc01325.1.g00150.1.es.mkhc Zpz_sc01334.1.g00080.1.am.mk Zpz_sc00065.1.g00300.1.sm.mkhc Zpz_sc00056.1.g00120.1.am.mk Zpz_sc00657.1.g00350.1.sm.mkhc Zpz_sc05592.1.g00020.1.sm.mkhc Zpz_sc02736.1.g00010.1.am.mk Zpz_sc00425.1.g00360.1.sm.mk Zpz_sc11736.1.g00010.1.sm.mk Zpz_sc00071.1.g00130.1.am.mk Zpz_sc00932.1.g00150.1.sm.mk
Zpz_sc06704.1.g00010.1.am.mk Zpz_sc04989.1.g00020.1.am.mkhc Zpz_sc00016.1.g00540.1.sm.mkhc Zpz_sc02016.1.g00130.1.sm.mkhc Zpz_sc00043.1.g00540.1.am.mk Zpz_sc01994.1.g00050.1.am.mk Zpz_sc00471.1.g00040.1.es.mkhc Zpz_sc00397.1.g00090.1.am.mk Zpz_sc00140.1.g00250.1.am.mkhc Zpz_sc02297.1.g00030.1.sm.mk Zpz_sc00733.1.g00100.1.sm.mkhc Zpz_sc04068.1.g00040.1.sm.mkhc Zpz_sc02293.1.g00050.1.am.mk Zpz_sc00358.1.g00420.1.es.mkhc Zpz_sc03364.1.g00010.1.sm.mkhc Zpz_sc00276.1.g00220.1.am.mk Zpz_sc02537.1.g00010.1.sm.mk Zpz_sc00084.1.g00200.1.am.mk Zpz_sc00408.1.g00100.1.am.mk Zpz_sc00440.1.g00170.1.am.mk Zpz_sc01438.1.g00070.1.am.mk Zpz_sc05730.1.g00010.1.am.mk Zpz_sc09862.1.g00010.1.am.mk Zpz_sc05038.1.g00040.1.sm.mkhc Zpz_sc02160.1.g00020.1.am.mk
Zpz_sc03533.1.g00050.1.sm.mkhc Zpz_sc01154.1.g00210.1.am.mk Zpz_sc00370.1.g00030.1.sm.mk Zpz_sc01845.1.g00010.1.am.mk Zpz_sc03791.1.g00040.1.am.mk Zpz_sc02133.1.g00110.1.am.mk Zpz_sc04442.1.g00010.1.am.mk Zpz_sc02521.1.g00030.1.am.mk Zpz_sc03111.1.g00100.1.sm.mk Zpz_sc02447.1.g00040.1.sm.mk Zpz_sc02558.1.g00040.1.sm.mkhc Zpz_sc01179.1.g00210.1.am.mk Zpz_sc01019.1.g00010.1.am.mk Zpz_sc00030.1.g00970.1.am.mk Zpz_sc00957.1.g00270.1.sm.mkhc Zpz_sc00146.1.g00170.1.am.mk Zpz_sc02043.1.g00040.1.am.mk Zpz_sc02283.1.g00010.1.am.mk Zpz_sc03780.1.g00030.1.am.mk Zpz_sc00046.1.g00620.1.sm.mk Zpz_sc00055.1.g00170.1.sm.mkhc Zpz_sc01230.1.g00090.1.sm.mkhc Zpz_sc03684.1.g00010.1.am.mk Zpz_sc00306.1.g00230.1.am.mkhc Zpz_sc00411.1.g00060.1.sm.mkhc
Zpz_sc01010.1.g00040.1.am.mkhc Zpz_sc02790.1.g00020.1.sm.mk Zpz_sc03104.1.g00030.1.am.mk Zpz_sc01402.1.g00240.1.sm.mk Zpz_sc03695.1.g00020.1.am.mk Zpz_sc00787.1.g00020.1.sm.mk Zpz_sc00397.1.g00140.1.sm.mkhc Zpz_sc00314.1.g00470.1.am.mk Zpz_sc00253.1.g00130.1.am.mk Zpz_sc01281.1.g00070.1.am.mk Zpz_sc01575.1.g00050.1.am.mk Zpz_sc00480.1.g00030.1.am.mk Zpz_sc00107.1.g00310.1.am.mk Zpz_sc00285.1.g00030.1.am.mk Zpz_sc00005.1.g00300.1.am.mk Zpz_sc03692.1.g00050.1.am.mkhc Zpz_sc01877.1.g00030.1.sm.mkhc Zpz_sc02005.1.g00020.1.am.mk Zpz_sc00298.1.g00070.1.sm.mk Zpz_sc07357.1.g00020.1.sm.mk Zpz_sc00110.1.g00480.1.am.mk Zpz_sc01134.1.g00080.1.am.mk Zpz_sc01072.1.g00170.1.sm.mk Zpz_sc02607.1.g00080.1.sm.mk Zpz_sc00873.1.g00010.1.am.mk
Zpz_sc00124.1.g00350.1.sm.mk Zpz_sc00026.1.g00170.1.am.mk Zpz_sc00016.1.g01280.1.am.mkhc Zpz_sc00322.1.g00460.1.am.mkhc Zpz_sc02834.1.g00070.1.sm.mkhc Zpz_sc00435.1.g00010.1.am.mk Zpz_sc05962.1.g00010.1.am.mk Zpz_sc00386.1.g00060.1.sm.mk Zpz_sc01580.1.g00040.1.sm.mk Zpz_sc01919.1.g00050.1.sm.mkhc Zpz_sc00164.1.g00090.1.am.mk Zpz_sc01207.1.g00140.1.am.mk Zpz_sc03188.1.g00030.1.am.mkhc Zpz_sc04099.1.g00040.1.sm.mk Zpz_sc02804.1.g00070.1.am.mkhc Zpz_sc03788.1.g00030.1.am.mk Zpz_sc00015.1.g00860.1.am.mk Zpz_sc00892.1.g00140.1.es.mkhc Zpz_sc00115.1.g00540.1.am.mkhc Zpz_sc00197.1.g00130.1.sm.mkhc Zpz_sc00194.1.g00400.1.sm.mk Zpz_sc04526.1.g00020.1.am.mk Zpz_sc00615.1.g00070.1.sm.mk Zpz_sc01498.1.g00050.1.am.mk Zpz_sc00834.1.g00170.1.am.mkhc
Zpz_sc01341.1.g00010.1.sm.mkhc Zpz_sc00369.1.g00190.1.sm.mk Zpz_sc00586.1.g00140.1.es.mkhc Zpz_sc03618.1.g00010.1.am.mk Zpz_sc00059.1.g00170.1.sm.mkhc Zpz_sc01588.1.g00060.1.sm.mk Zpz_sc00414.1.g00400.1.am.mk Zpz_sc00750.1.g00020.1.sm.mk Zpz_sc04534.1.g00010.1.am.mk Zpz_sc00084.1.g00180.1.am.mkhc Zpz_sc04399.1.g00030.1.am.mk Zpz_sc00644.1.g00360.1.am.mk Zpz_sc03577.1.g00010.1.am.mk Zpz_sc00512.1.g00210.1.am.mk Zpz_sc01987.1.g00090.1.sm.mkhc Zpz_sc03775.1.g00010.1.am.mk Zpz_sc01116.1.g00110.1.sm.mk Zpz_sc02915.1.g00050.1.am.mk Zpz_sc01064.1.g00210.1.am.mk Zpz_sc01769.1.g00010.1.am.mk Zpz_sc00102.1.g00100.1.am.mk Zpz_sc00687.1.g00020.1.am.mk Zpz_sc00062.1.g00520.1.sm.mkhc Zpz_sc00022.1.g00580.1.am.mk Zpz_sc00004.1.g00320.1.am.mk

Regulon: Zpz_sc02013.1.g00150.1.sm.mkhc targets
